Ubiquinone biosynthesis in Thermoanaerobacter pseudethanolicus ATCC 33223

Class: Cofactor biosynthesis. Proteins placed by automatic annotation (unreviewed entries).

Other members. Genes: Teth39_1025 (B0K967)
